# Monobactam biosynthesis - Mycobacterium canettii CIPT 140070017
KEGG pathway mcz00261
Organism: Mycobacterium canettii CIPT 140070017 (Prokaryotes > Bacteria > Actinomycetota > Mycobacterium)
Genes are placed on KEGG's reference pathway by orthology. The organism may not use every step.
Class: Metabolism > Biosynthesis of other secondary metabolites

Monobactams are beta-lactam antibiotics containing a monocyclic beta-lactam nucleus, which is structurally different from penicillin and cephalosporin core structures with another fused ring. This diagram shows biosynthesis of nocardicin A, a naturally occurring monobactam, via the pentapeptide formed by condensation of L-4-hydroxyphenylglycine (L-pHPG), L-arginine and L-serine. Other naturally occurring monobactams are also shown but the biosynthetic pathway is not yet fully characterized. Sulfazecin and other 3-aminomonobactamic acid derivatives are derived from serine or threonine, and tabtoxinine-beta-lactam is a phytotoxin. Aztreonam, a synthetic monobactam originally isolated as SQ 26,180 from Chromobacterium violaceum, is the first clinically used monobactam.

Reactions:
* L-4-Hydroxyphenylglycine + L-Arginine + L-Serine => Nocardicin G. 5 ATP + 3 L-4-Hydroxyphenylglycine + L-Arginine + L-Serine + H2O <=> 5 AMP + 5 Diphosphate + Nocardicin G + L-4-Hydroxyphenylglycyl-L-arginine (R10880). Catalysed by MbtH protein: mbtH (BN45_50747).
* L-Aspartate => 4-Phospho-L-aspartate. ATP + L-Aspartate <=> ADP + 4-Phospho-L-aspartate (R00480, EC 2.7.2.4). Catalysed by aspartate kinase: ask (BN45_110067).
* Sulfate => Adenylyl sulfate. ATP + Sulfate <=> Diphosphate + Adenylyl sulfate (R00529, EC 2.7.7.4). Catalysed by bifunctional enzyme CysN/CysC: BN45_30356; sulfate adenylyltransferase subunit 2: cysD (BN45_30355).
* Pyruvate + L-Aspartate 4-semialdehyde => (2S,4S)-4-Hydroxy-2,3,4,5-tetrahydrodipicolinate. L-Aspartate 4-semialdehyde + Pyruvate <=> (2S,4S)-4-Hydroxy-2,3,4,5-tetrahydrodipicolinate + H2O (R10147, EC 4.3.3.7). Catalysed by 4-hydroxy-tetrahydrodipicolinate synthase: dapA (BN45_51137).
* (2S,4S)-4-Hydroxy-2,3,4,5-tetrahydrodipicolinate => 2,3,4,5-Tetrahydrodipicolinate. 2,3,4,5-Tetrahydrodipicolinate + NAD+ + H2O <=> (2S,4S)-4-Hydroxy-2,3,4,5-tetrahydrodipicolinate + NADH + H+ (R04198, EC 1.17.1.8). Catalysed by 4-hydroxy-tetrahydrodipicolinate reductase: dapB (BN45_51160).
* (2S,4S)-4-Hydroxy-2,3,4,5-tetrahydrodipicolinate => 2,3,4,5-Tetrahydrodipicolinate. 2,3,4,5-Tetrahydrodipicolinate + NADP+ + H2O <=> (2S,4S)-4-Hydroxy-2,3,4,5-tetrahydrodipicolinate + NADPH + H+ (R04199, EC 1.17.1.8). Catalysed by 4-hydroxy-tetrahydrodipicolinate reductase: dapB.

Other genes on the map:
* asd (BN45_110066): Aspartate-semialdehyde dehydrogenase Asd (ASA dehydrogenase) (ASADH) (Aspartic Semialdehyde Dehydrogenase) (l-Aspartate-beta-Semialdehyde Dehydrogenase) [K00133; EC 1.2.1.11]

Compounds on the reference map, across all species:
S-Adenosyl-L-methionine; Pyruvate; L-Aspartate; Sulfate; L-Arginine; L-Serine; L-Tyrosine; L-Threonine; Adenylyl sulfate; L-Aspartate 4-semialdehyde; Isonocardicin A; 3-(4-Hydroxyphenyl)pyruvate; Nocardicin E; Nocardicin A; 4-Phospho-L-aspartate; (S)-4-Hydroxymandelate; 4-Hydroxyphenylglyoxylate; 2,3,4,5-Tetrahydrodipicolinate; N-Acetyl-L-2-amino-6-oxopimelate; L-4-Hydroxyphenylglycine; SQ 26180; Nocardicin C; Isonocardicin C; Nocardicin G; (2S,4S)-4-Hydroxy-2,3,4,5-tetrahydrodipicolinate; C20911; C20912; C20913; C20914; C20915; C20916; Tabtoxin; Tabtoxinine-beta-lactam; Isotabtoxin; Tabtoxinine-delta-lactam; N1-Acetyl-tabtoxinine-beta-lactam; Sulfazecin; MM 42842; 3alpha-Hydroxy-3-aminoacylmonobactamic acid

Related pathways:
* Alanine, aspartate and glutamate metabolism; Glycine, serine and threonine metabolism; Lysine biosynthesis; Phenylalanine, tyrosine and tryptophan biosynthesis
